Thiamine diphosphate biosynthesis in Paenibacillus anaericanus

Class: Cofactor biosynthesis. Proteins placed by automatic annotation (unreviewed entries).

Member: tRNA uracil 4-sulfurtransferase (EC 2.8.1.4). Genes: thiI (EJP82_06195, A0A3S1DUZ2)
  [ThiI sulfur-carrier protein]-S-sulfanyl-L-cysteine + a uridine in tRNA + 2 reduced [2Fe-2S]-[ferredoxin] + ATP + H(+) = [ThiI sulfur-carrier protein]-L-cysteine + a 4-thiouridine in tRNA + 2 oxidized [2Fe-2S]-[ferredoxin] + AMP + diphosphate [RHEA:24176]
  [ThiS sulfur-carrier protein]-C-terminal Gly-Gly-AMP + S-sulfanyl-L-cysteinyl-[cysteine desulfurase] + AH2 = [ThiS sulfur-carrier protein]-C-terminal-Gly-aminoethanethioate + L-cysteinyl-[cysteine desulfurase] + A + AMP + 2 H(+) [RHEA:43340]
